CDP-diacylglycerol biosynthesis in Paenirhodobacter ferrireducens

Class: Phospholipid metabolism. Proteins placed by automatic annotation (unreviewed entries).

Sub-pathway: CDP-diacylglycerol from sn-glycerol 3-phosphate
Step 3 of 3: phosphatidate cytidylyltransferase (EC 2.7.7.41). Genes: EOW65_02515 (A0A443LTG9)
  a 1,2-diacyl-sn-glycero-3-phosphate + CTP + H(+) = a CDP-1,2-diacyl-sn-glycerol + diphosphate [RHEA:16229]
